Peptidoglycan biosynthesis in Lentilactobacillus senioris DSM 24302 = JCM 17472

Class: Cell wall biogenesis. Proteins placed by automatic annotation (unreviewed entries).

Member: D-alanine--D-alanine ligase (EC 6.3.2.4). Genes: ddl (FC56_GL000365, A0A0R2CR93)
  2 D-alanine + ATP = D-alanyl-D-alanine + ADP + phosphate + H(+) [RHEA:11224]
Member: UDP-N-acetylmuramate dehydrogenase (EC 1.3.1.98). Genes: murB (FC56_GL000205, A0A0R2CQ96)
  UDP-N-acetyl-alpha-D-muramate + NADP(+) = UDP-N-acetyl-3-O-(1-carboxyvinyl)-alpha-D-glucosamine + NADPH + H(+) [RHEA:12248]
Member: glutamate racemase (EC 5.1.1.3). Genes: murI (FC56_GL001554, A0A0R2D444)
  L-glutamate = D-glutamate [RHEA:12813]
Member: UDP-N-acetylmuramoyl-L-alanine--D-glutamate ligase (EC 6.3.2.9). Genes: murD (FC56_GL000064, A0A0R2CWI2)
  UDP-N-acetyl-alpha-D-muramoyl-L-alanine + D-glutamate + ATP = UDP-N-acetyl-alpha-D-muramoyl-L-alanyl-D-glutamate + ADP + phosphate + H(+) [RHEA:16429]
Member: UDP-N-acetylglucosamine 1-carboxyvinyltransferase (EC 2.5.1.7). Genes: murA (FC56_GL001055, A0A0R2CUE4), murA (FC56_GL000352, A0A0R2D207)
  phosphoenolpyruvate + UDP-N-acetyl-alpha-D-glucosamine = UDP-N-acetyl-3-O-(1-carboxyvinyl)-alpha-D-glucosamine + phosphate [RHEA:18681]
Member: phospho-N-acetylmuramoyl-pentapeptide-transferase (EC 2.7.8.13). Genes: mraY (FC56_GL000065, A0A0R2CRW4)
  UDP-N-acetyl-alpha-D-muramoyl-L-alanyl-gamma-D-glutamyl-L-lysyl-D-alanyl-D-alanine + di-trans,octa-cis-undecaprenyl phosphate = Mur2Ac(oyl-L-Ala-gamma-D-Glu-L-Lys-D-Ala-D-Ala)-di-trans,octa-cis-undecaprenyl diphosphate + UMP [RHEA:21920]
Member: undecaprenyldiphospho-muramoylpentapeptide beta-N-acetylglucosaminyltransferase (EC 2.4.1.227). Genes: murG (FC56_GL000063, A0A0R2D2Y6)
  Mur2Ac(oyl-L-Ala-gamma-D-Glu-L-Lys-D-Ala-D-Ala)-di-trans,octa-cis-undecaprenyl diphosphate + UDP-N-acetyl-alpha-D-glucosamine = beta-D-GlcNAc-(1->4)-Mur2Ac(oyl-L-Ala-gamma-D-Glu-L-Lys-D-Ala-D-Ala)-di-trans,octa-cis-undecaprenyl diphosphate + UDP + H(+) [RHEA:23192]
Member: UDP-N-acetylmuramate--L-alanine ligase (EC 6.3.2.8). Genes: murC (FC56_GL000677, A0A0R2CW72)
  UDP-N-acetyl-alpha-D-muramate + L-alanine + ATP = UDP-N-acetyl-alpha-D-muramoyl-L-alanine + ADP + phosphate + H(+) [RHEA:23372]
Member: UDP-N-acetylmuramoyl-tripeptide--D-alanyl-D-alanine ligase (EC 6.3.2.10). Genes: murF (FC56_GL001049, A0A0R2D3L4)
  D-alanyl-D-alanine + UDP-N-acetyl-alpha-D-muramoyl-L-alanyl-gamma-D-glutamyl-meso-2,6-diaminopimelate + ATP = UDP-N-acetyl-alpha-D-muramoyl-L-alanyl-gamma-D-glutamyl-meso-2,6-diaminopimeloyl-D-alanyl-D-alanine + ADP + phosphate + H(+) [RHEA:28374]
  UDP-N-acetyl-alpha-D-muramoyl-L-alanyl-gamma-D-glutamyl-L-lysine + D-alanyl-D-alanine + ATP = UDP-N-acetyl-alpha-D-muramoyl-L-alanyl-gamma-D-glutamyl-L-lysyl-D-alanyl-D-alanine + ADP + phosphate + H(+) [RHEA:16085]
Member: lipid II isoglutaminyl synthase (glutamine-hydrolyzing) (EC 6.3.5.13); glutaminase (EC 3.5.1.2). Genes: gatD (FC56_GL000336, A0A0R2D1Z8)
  beta-D-GlcNAc-(1->4)-Mur2Ac(oyl-L-Ala-gamma-D-Glu-L-Lys-D-Ala-D-Ala)-di-trans,octa-cis-undecaprenyl diphosphate + L-glutamine + ATP + H2O = beta-D-GlcNAc-(1->4)-Mur2Ac(oyl-L-Ala-D-isoglutaminyl-L-Lys-D-Ala-D-Ala)-di-trans,octa-cis-undecaprenyl diphosphate + L-glutamate + ADP + phosphate + H(+) [RHEA:57928]
  L-glutamine + H2O = L-glutamate + NH4(+) [RHEA:15889]
Member: lipid II isoglutaminyl synthase (glutamine-hydrolyzing) (EC 6.3.5.13). Genes: murT (FC56_GL000337, A0A0R2CV98)
  beta-D-GlcNAc-(1->4)-Mur2Ac(oyl-L-Ala-gamma-D-Glu-L-Lys-D-Ala-D-Ala)-di-trans,octa-cis-undecaprenyl diphosphate + L-glutamine + ATP + H2O = beta-D-GlcNAc-(1->4)-Mur2Ac(oyl-L-Ala-D-isoglutaminyl-L-Lys-D-Ala-D-Ala)-di-trans,octa-cis-undecaprenyl diphosphate + L-glutamate + ADP + phosphate + H(+) [RHEA:57928]
  beta-D-GlcNAc-(1->4)-Mur2Ac(oyl-L-Ala-gamma-D-Glu-L-Lys-D-Ala-D-Ala)-di-trans,octa-cis-undecaprenyl diphosphate + ATP = beta-D-GlcNAc-(1->4)-Mur2Ac(oyl-L-Ala-gamma-D-O-P-Glu-L-Lys-D-Ala-D-Ala)-di-trans,octa-cis-undecaprenyl diphosphate + ADP [RHEA:59488]
  beta-D-GlcNAc-(1->4)-Mur2Ac(oyl-L-Ala-gamma-D-O-P-Glu-L-Lys-D-Ala-D-Ala)-di-trans,octa-cis-undecaprenyl diphosphate + NH4(+) = beta-D-GlcNAc-(1->4)-Mur2Ac(oyl-L-Ala-D-isoglutaminyl-L-Lys-D-Ala-D-Ala)-di-trans,octa-cis-undecaprenyl diphosphate + phosphate + H(+) [RHEA:57932]
Other members. Genes: FC56_GL001105 (A0A0R2CQQ2), murE (FC56_GL000696, A0A0R2CR08), FC56_GL001499 (A0A0R2CRZ4)
